One subsystem of AGORA2 Bifidobacterium scardovii JCM 12489, a genome-scale metabolic model of Bifidobacterium scardovii JCM 12489, version 2.01: 5 reactions and 8 genes.

1. glutamate racemase, EC 5.1.1.3
   D-Glutamate <=> L-glutamate  (cytosol)
   Genes: g.239975.CDS.878 or g.239975.CDS.920

2. Glutamine Synthetase, EC 6.3.1.2
   ATP + L-glutamate + Ammonium => ADP + L-glutamine + H+ + phosphate  (cytosol)
   Genes: g.239975.CDS.1341 or g.239975.CDS.366

3. glutaminase, EC 1.4.1.13, 1.4.7.1, 3.5.1.2, 3.5.1.38, 4.3.3.6, 6.3.4.2, 6.3.5.2, 6.3.5.4, 6.3.5.5
   L-glutamine + H2O => L-glutamate + Ammonium  (cytosol)
   Genes: g.239975.CDS.302

4. glutamate dehydrogenase (NADP), EC 1.4.1.4
   L-glutamate + H2O + NADP+ <=> 2-Oxoglutarate + H+ + NADPH + Ammonium  (cytosol)
   Genes: g.239975.CDS.1585

5. L-Glutamate:NADP+ oxidoreductase (transaminating), EC 1.4.1.13
   2 L-glutamate + NADP+ <=> 2-Oxoglutarate + L-glutamine + H+ + NADPH  (cytosol)
   Genes: g.239975.CDS.1511 and g.239975.CDS.1809

Subsystem: Glutamate metabolism